Menaquinone biosynthesis in Berryella intestinalis

Class: Quinol/quinone metabolism. Proteins placed by automatic annotation (unreviewed entries).

Sub-pathway: menaquinol from 1,4-dihydroxy-2-naphthoate
Step 2 of 2: demethylmenaquinone methyltransferase (EC 2.1.1.163). Genes: menG (JI75_02155, A0A0A8B2F4)
  a 2-demethylmenaquinol + S-adenosyl-L-methionine = a menaquinol + S-adenosyl-L-homocysteine + H(+) [RHEA:42640]

Not placed at a step:
Other members. Genes: JI75_04165 (A0A0A8B3Q0)
